A KEGG organism pathway
Organism: Stutzerimonas stutzeri CCUG 29243 (Prokaryotes > Bacteria > other Gammaproteobacteria > Stutzerimonas)
Projected from a reference pathway through KEGG orthologs, so not all of it need apply to this organism.

## Reaction sequence 1
(1) Phosphoenolpyruvate + D-Erythrose 4-phosphate => 2-Dehydro-3-deoxy-D-arabino-heptonate 7-phosphate. Phosphoenolpyruvate + D-Erythrose 4-phosphate + H2O <=> 2-Dehydro-3-deoxy-D-arabino-heptonate 7-phosphate + Orthophosphate (R01826, EC 2.5.1.54). Catalysed by 3-deoxy-7-phosphoheptulonate synthase: A458_07095, A458_10680, A458_13330.
(2) 2-Dehydro-3-deoxy-D-arabino-heptonate 7-phosphate => 3-Dehydroquinate. 2-Dehydro-3-deoxy-D-arabino-heptonate 7-phosphate <=> 3-Dehydroquinate + Orthophosphate (R03083, EC 4.2.3.4). Catalysed by 3-dehydroquinate synthase: aroB (A458_18585).
(3) 3-Dehydroquinate <=> 3-Dehydroshikimate. 3-Dehydroquinate <=> 3-Dehydroshikimate + H2O (R03084, EC 4.2.1.10). Catalysed by 3-dehydroquinate dehydratase II: A458_04320.
(4) 3-Dehydroshikimate <=> Shikimate. Shikimate + NADP+ <=> 3-Dehydroshikimate + NADPH + H+ (R02413, EC 1.1.1.25). Catalysed by shikimate dehydrogenase: aroE (A458_00195).
(5) Shikimate => Shikimate 3-phosphate. ATP + Shikimate <=> ADP + Shikimate 3-phosphate (R02412, EC 2.7.1.71). Catalysed by shikimate kinase: A458_18590.
(6) Shikimate 3-phosphate <=> 5-O-(1-Carboxyvinyl)-3-phosphoshikimate. Phosphoenolpyruvate + Shikimate 3-phosphate <=> Orthophosphate + 5-O-(1-Carboxyvinyl)-3-phosphoshikimate (R03460, EC 2.5.1.19). Catalysed by cyclohexadieny/prephenate dehydrogenase / 3-phosphoshikimate 1-carboxyvinyltransferase: A458_12395.
(7) 5-O-(1-Carboxyvinyl)-3-phosphoshikimate => Chorismate. 5-O-(1-Carboxyvinyl)-3-phosphoshikimate <=> Chorismate + Orthophosphate (R01714, EC 4.2.3.5). Catalysed by chorismate synthase: A458_12945.

## Reaction sequence 2
(1) Chorismate => Anthranilate. Chorismate + Ammonia <=> Anthranilate + Pyruvate + H2O (R00985, EC 4.1.3.27). Catalysed by anthranilate synthase component I: A458_18270; anthranilate synthase component II: A458_18265. Alternatively: Chorismate + L-Glutamine <=> Anthranilate + Pyruvate + L-Glutamate (R00986, EC 4.1.3.27). Catalysed by anthranilate synthase component I: A458_18270; anthranilate synthase component II: A458_18265.
(2) Anthranilate <=> N-(5-Phospho-D-ribosyl)anthranilate. N-(5-Phospho-D-ribosyl)anthranilate + Diphosphate <=> Anthranilate + 5-Phospho-alpha-D-ribose 1-diphosphate (R01073, EC 2.4.2.18). Catalysed by anthranilate phosphoribosyltransferase: trpD (A458_18260).
(3) N-(5-Phospho-D-ribosyl)anthranilate <=> 1-(2-Carboxyphenylamino)-1-deoxy-D-ribulose 5-phosphate (R03509, EC 5.3.1.24). Catalysed by phosphoribosylanthranilate isomerase: A458_11880.
(4) 1-(2-Carboxyphenylamino)-1-deoxy-D-ribulose 5-phosphate <=> Indoleglycerol phosphate. 1-(2-Carboxyphenylamino)-1-deoxy-D-ribulose 5-phosphate <=> Indoleglycerol phosphate + CO2 + H2O (R03508, EC 4.1.1.48). Catalysed by indole-3-glycerol phosphate synthase: trpC (A458_18255).
(5) Indoleglycerol phosphate <=> L-Tryptophan. L-Serine + Indoleglycerol phosphate <=> L-Tryptophan + D-Glyceraldehyde 3-phosphate + H2O (R02722, EC 4.2.1.20). Catalysed by tryptophan synthase alpha chain: trpA (A458_00360); tryptophan synthase beta chain: A458_00365, A458_12065.

## Reaction sequence 3
(1) Chorismate <=> Prephenate (R01715, EC 5.4.99.5). Catalysed by chorismate mutase / prephenate dehydratase: A458_12405.
(2) Prephenate => Phenylpyruvate. Prephenate <=> Phenylpyruvate + H2O + CO2 (R01373, EC 4.2.1.51). Catalysed by chorismate mutase / prephenate dehydratase: A458_12405.
(3) Phenylpyruvate <=> L-Phenylalanine. L-Phenylalanine + 2-Oxoglutarate <=> Phenylpyruvate + L-Glutamate (R00694, EC 2.6.1.1, 2.6.1.57, 2.6.1.9). Catalysed by aspartate aminotransferase: A458_03630; histidinol-phosphate aminotransferase: A458_12400, A458_16525; aromatic-amino-acid transaminase: A458_15740.

## Reaction sequence 4
(1) Chorismate <=> Prephenate. Reaction R01715 (A458_12405), as in step 1 of reaction sequence 3.
(2) Prephenate => L-Arogenate. Oxaloacetate + L-Arogenate <=> L-Aspartate + Prephenate (R01731, EC 2.6.1.57). Catalysed by aromatic-amino-acid transaminase: A458_15740.
(3) L-Arogenate => L-Tyrosine. L-Arogenate + NAD+ <=> L-Tyrosine + CO2 + NADH + H+ (R00732, EC 1.3.1.43). Catalysed by cyclohexadieny/prephenate dehydrogenase / 3-phosphoshikimate 1-carboxyvinyltransferase: A458_12395.

## Reaction sequence 5
(1) Chorismate <=> Prephenate. Reaction R01715 (A458_12405), as in step 1 of reaction sequence 3.
(2) Prephenate <=> 3-(4-Hydroxyphenyl)pyruvate. Prephenate + NAD+ <=> 3-(4-Hydroxyphenyl)pyruvate + CO2 + NADH + H+ (R01728, EC 1.3.1.12). Catalysed by cyclohexadieny/prephenate dehydrogenase / 3-phosphoshikimate 1-carboxyvinyltransferase: A458_12395.
(3) 3-(4-Hydroxyphenyl)pyruvate <=> L-Tyrosine. L-Tyrosine + 2-Oxoglutarate <=> 3-(4-Hydroxyphenyl)pyruvate + L-Glutamate (R00734, EC 2.6.1.1, 2.6.1.57, 2.6.1.9). Catalysed by aspartate aminotransferase: A458_03630; histidinol-phosphate aminotransferase: A458_12400, A458_16525; aromatic-amino-acid transaminase: A458_15740.

## Further reactions
  L-Arogenate => L-Phenylalanine. L-Arogenate <=> L-Phenylalanine + H2O + CO2 (R00691, EC 4.2.1.51). Catalysed by chorismate mutase / prephenate dehydratase: A458_12405.
  3-Dehydroshikimate => 3,4-Dihydroxybenzoate. 3-Dehydroshikimate <=> 3,4-Dihydroxybenzoate + H2O (R01627, EC 4.2.1.118). Catalysed by 3-dehydroshikimate dehydratase: A458_20270.
  Indoleglycerol phosphate <=> Indole. Indoleglycerol phosphate <=> Indole + D-Glyceraldehyde 3-phosphate (R02340, EC 4.2.1.20). Catalysed by tryptophan synthase alpha chain: trpA; tryptophan synthase beta chain: A458_00365, A458_12065.
  Indole => L-Tryptophan. L-Serine + Indole <=> L-Tryptophan + H2O (R00674, EC 4.2.1.20). Catalysed by tryptophan synthase alpha chain: trpA; tryptophan synthase beta chain: A458_00365, A458_12065.
  L-Phenylalanine => L-Tyrosine. Tetrahydrobiopterin + L-Phenylalanine + Oxygen <=> Dihydrobiopterin + L-Tyrosine + H2O (R01795, EC 1.14.16.1). Catalysed by phenylalanine-4-hydroxylase: phhA (A458_03640).

This pathway is Phenylalanine, tyrosine and tryptophan biosynthesis - Stutzerimonas stutzeri CCUG 29243.
KEGG pathway psc00400
Class: Metabolism > Amino acid metabolism

## Modules complete in this genome
  Shikimate pathway, phosphoenolpyruvate + erythrose-4P => chorismate (M00022)
  Tryptophan biosynthesis, chorismate => tryptophan (M00023)
  Phenylalanine biosynthesis, chorismate => phenylpyruvate => phenylalanine (M00024)
  Tyrosine biosynthesis, chorismate => arogenate => tyrosine (M00040)
